Fatty acid biosynthesis in Companilactobacillus nantensis
Subsystem of Lactobacillus nantensis DSM 16982 (Tjmoutinho/Lactobacillus), a genome-scale metabolic model of Companilactobacillus nantensis. It holds 3 reactions and 3 genes.
The model file names no subsystems; reactions are grouped by the subsystem or pathway that their identifiers have in BiGG, VMH, KEGG or MetaCyc, so a group may be only a fragment of its pathway.

- ATP + CoA + Palmitate → PPi + AMP + H+ + Palmitoyl-CoA in the cytosol. Palmitate:CoA ligase (AMP-forming) (EC 6.2.1.3), encoded by 1423774_._3_._peg_._1714 or 1423774_._3_._peg_._1721 or 1423774_._3_._peg_._278.
- CoA + CO2 + Acetoacetyl-ACP → Acetyl-CoA + Malonyl-acyl-carrierprotein- in the cytosol. FabH (EC 2.3.1.180), no gene assigned.
- ocdca + ACP → H2O + Octadecanoyl-ACP in the cytosol. fatty-acyl-ACP hydrolase (EC 3.1.2.14), no gene assigned.

Genes: 1423774_._3_._peg_._1714, 1423774_._3_._peg_._1721, 1423774_._3_._peg_._278